Trpv6
Organism: Mus musculus (translated from human by orthology)
Evidence: text mining, prediction, high-throughput screens or automatic expansion of pathway diagrams; not curated as such by hand
Identifier: Q91WD2
Protein name: Transient receptor potential cation channel subfamily V member 6

Text-mined or predicted regulation:
Apex1 (DNA repair nuclease/redox regulator APEX1) induces transcription of Trpv6 [ExTRI; PMID 7750534]
Ar (Androgen receptor) induces transcription of Trpv6 [GEREDB; PMID 17533368]
Esr1 (Estrogen receptor) induces transcription of Trpv6 [GEREDB; PMID 17374692]
Transcription factors without a cited paper, each regulates transcription of Trpv6: Ctcf, Egr1, Foxa1, Gata3 [PAZAR, DoRothEA confidence D]; Tfap2c [ARACNe-GTEx, HOCOMOCO, PAZAR, DoRothEA confidence B]